Glycolysis in Ancylobacter tetraedralis

Class: Carbohydrate degradation. Proteins placed by automatic annotation (unreviewed entries).

Sub-pathway: D-glyceraldehyde 3-phosphate and glycerone phosphate from D-glucose
Step 2 of 4: glucose-6-phosphate isomerase (EC 5.3.1.9). Genes: pgi (FHS55_003478, A0A839ZDI0)
  alpha-D-glucose 6-phosphate = beta-D-fructose 6-phosphate [RHEA:11816]
Step 4 of 4: fructose-bisphosphate aldolase (EC 4.1.2.13). Genes: FHS55_001540 (A0A839Z913), FHS55_003042 (A0A839ZCA9)
  beta-D-fructose 1,6-bisphosphate = D-glyceraldehyde 3-phosphate + dihydroxyacetone phosphate [RHEA:14729]

Sub-pathway: D-glyceraldehyde 3-phosphate from glycerone phosphate
Step 1 of 1: triose-phosphate isomerase (EC 5.3.1.1). Genes: tpiA (FHS55_004537, A0A839ZH55)
  D-glyceraldehyde 3-phosphate = dihydroxyacetone phosphate [RHEA:18585]

Sub-pathway: pyruvate from D-glyceraldehyde 3-phosphate
Step 2 of 5: phosphoglycerate kinase (EC 2.7.2.3). Genes: pgk (FHS55_003041, A0A839ZCH7)
  (2R)-3-phosphoglycerate + ATP = (2R)-3-phospho-glyceroyl phosphate + ADP [RHEA:14801]
Step 3 of 5: phosphoglycerate mutase (2,3-diphosphoglycerate-dependent) (EC 5.4.2.11); phosphoglycerate mutase (2,3-diphosphoglycerate-independent) (EC 5.4.2.12). Genes: gpmA (FHS55_003894, A0A839ZEK8)
  (2R)-2-phosphoglycerate = (2R)-3-phosphoglycerate [RHEA:15901]
Step 4 of 5: phosphopyruvate hydratase (EC 4.2.1.11). Genes: eno (FHS55_001947, A0A839Z997)
  (2R)-2-phosphoglycerate = phosphoenolpyruvate + H2O [RHEA:10164]
Step 5 of 5: pyruvate kinase (EC 2.7.1.40). Genes: FHS55_002860 (A0A839ZC14), FHS55_003976 (A0A839ZET5)
  pyruvate + ATP = phosphoenolpyruvate + ADP + H(+) [RHEA:18157]
